EMBL GEMs Thermomonas hydrothermalis DSM 14834: Tyrosine, Tryptophan, and Phenylalanine Metabolism
Organism: Thermomonas hydrothermalis DSM 14834
19 reactions and 15 genes.
The model file names no subsystems; reactions are grouped by the subsystem or pathway that their identifiers have in BiGG, VMH, KEGG or MetaCyc, so a group may be only a fragment of its pathway.

reaction | equation | compartment | EC | gene rule | PMID
3-deoxy-D-arabino-heptulosonate 7-phosphate synthetase | D-Erythrose 4-phosphate + H2O + Phosphoenolpyruvate → 2-Dehydro-3-deoxy-D-arabino-heptonate 7-phosphate + Phosphate | cytosol | 2.5.1.54 | - | -
3-dehydroquinate synthase | 2-Dehydro-3-deoxy-D-arabino-heptonate 7-phosphate → 3-Dehydroquinate + Phosphate | cytosol | 4.2.3.4 | WP_072756435.1 | -
3-dehydroquinate dehydratase, irreversible | 3-Dehydroquinate → 3-Dehydroshikimate + H2O | cytosol | 4.2.1.10 | WP_072755598.1 | -
Shikimate dehydrogenase | 3-Dehydroshikimate + H+ + NADPH ⇌ NADP+ + Shikimate | cytosol | 1.1.1.282 | WP_072755020.1 | -
Shikimate kinase | ATP + Shikimate → ADP + H+ + Shikimate 5-phosphate | cytosol | 2.7.1.71 | WP_084602438.1 | -
3-phosphoshikimate 1-carboxyvinyltransferase | Phosphoenolpyruvate + Shikimate 5-phosphate ⇌ 5-O-(1-Carboxyvinyl)-3-phosphoshikimate + Phosphate | cytosol | 2.5.1.19 | WP_072755175.1 | -
Chorismate synthase | 5-O-(1-Carboxyvinyl)-3-phosphoshikimate → Chorismate + Phosphate | cytosol | 4.2.3.5 | WP_072755321.1 | -
Anthranilate synthase | Chorismate + L-Glutamine → Anthranilate + L-Glutamate + H+ + Pyruvate | cytosol | 4.1.3.27 | WP_072754789.1 and WP_072754793.1 | -
Anthranilate phosphoribosyltransferase | Anthranilate + 5-Phospho-alpha-D-ribose 1-diphosphate → Diphosphate + N-(5-Phospho-D-ribosyl)anthranilate | cytosol | 2.4.2.18 | WP_072754795.1 | -
Phosphoribosylanthranilate isomerase (irreversible) | N-(5-Phospho-D-ribosyl)anthranilate → 1-(2-Carboxyphenylamino)-1-deoxy-D-ribulose 5-phosphate | cytosol | 5.3.1.24 | WP_072755317.1 | -
Indole-3-glycerol-phosphate synthase | 1-(2-Carboxyphenylamino)-1-deoxy-D-ribulose 5-phosphate + H+ → C'-(3-Indolyl)-glycerol 3-phosphate + CO2 + H2O | cytosol | 4.1.1.48 | WP_072754796.1 | -
Tryptophan synthase (indoleglycerol phosphate) | C'-(3-Indolyl)-glycerol 3-phosphate + L-Serine → Glyceraldehyde 3-phosphate + H2O + L-Tryptophan | cytosol | 4.2.1.20 | WP_072755315.1 and WP_072755375.1 | -
Tryptophan synthase (indoleglycerol phosphate) | C'-(3-Indolyl)-glycerol 3-phosphate → Glyceraldehyde 3-phosphate + Indole | cytosol | 4.2.1.20 | WP_072755315.1 | -
Tryptophan synthase (indole) | Indole + L-Serine → H2O + L-Tryptophan | cytosol | 4.2.1.20 | WP_072755375.1 | -
Phenylalanine transaminase | 2-Oxoglutarate + L-Phenylalanine ⇌ L-Glutamate + Phenylpyruvate | cytosol | 2.6.1.9 | WP_072754886.1 or WP_072755336.1 | -
Tyrosine transaminase | 2-Oxoglutarate + L-Tyrosine ⇌ 3-(4-Hydroxyphenyl)pyruvate + L-Glutamate | cytosol | 2.6.1.1, 2.6.1.5, 2.6.1.57 | WP_072754886.1 or WP_072755336.1 | -
Chorismate mutase | Chorismate → Prephenate | cytosol | 5.4.99.5 | - | -
Prephenate dehydrogenase | NAD+ + Prephenate → 3-(4-Hydroxyphenyl)pyruvate + CO2 + NADH | cytosol | 1.3.1.12 | WP_072755175.1 | -
Prephenate dehydratase | H+ + Prephenate → CO2 + H2O + Phenylpyruvate | cytosol | 4.2.1.91 | - | -

Genes: WP_072754795.1, WP_072754789.1, WP_072754793.1, WP_072755321.1, WP_072756435.1, WP_072755598.1, WP_072754796.1, WP_072754886.1, WP_072755336.1, WP_072755175.1, WP_072755317.1, WP_072755020.1, WP_084602438.1, WP_072755315.1, WP_072755375.1